# Streptomycin biosynthesis - Nocardioides mesophilus
KEGG pathway nmes00521
Organism: Nocardioides mesophilus (Prokaryotes > Bacteria > Actinomycetota > Nocardioides)
Projected from a reference pathway through KEGG orthologs, so not all of it need apply to this organism.
Class: Metabolism > Biosynthesis of other secondary metabolites

Streptomycin is an aminocyclitol-aminoglycoside antibiotic produced by Streptomyces griseus. Streptomycin consists of aminocyclitol (streptidine), 6-deoxyhexose (streptose), and N-methyl-L-glucosamine moieties, which are formed by independent biosynthetic pathways. All of the moieties are derived from D-glucose. The streptidine moiety is synthesized via myo-inositol, which is then oxidized at C-1 and transaminated to give scyllo-inosamine. After phosphorylation, the compound is transamidinated by arginine. The same procedure is repeated at the C-3 position. The streptose moiety is made from D-glucose via a dTDP-glucose pathway. The exact biosynthetic route for the N-methyl-L-glucosamine moiety is unknown, though the biosynthetic gene cluster have been proposed.

## dTDP-L-Rha biosynthesis, Glc-1P => dTDP-L-Rha (module M00793, complete in this genome)
(1) D-Glucose 1-phosphate => dTDP-glucose. dTTP + D-Glucose 1-phosphate <=> Diphosphate + dTDP-glucose (R02328, EC 2.7.7.24). Catalysed by glucose-1-phosphate thymidylyltransferase: rfbA (H9L09_06180).
(2) dTDP-glucose => dTDP-4-oxo-6-deoxy-D-glucose. dTDP-glucose <=> dTDP-4-oxo-6-deoxy-D-glucose + H2O (R06513, EC 4.2.1.46). Catalysed by dTDP-glucose 4,6-dehydratase: rfbB (H9L09_06185).
(3) dTDP-4-oxo-6-deoxy-D-glucose <=> dTDP-4-dehydro-beta-L-rhamnose (R06514, EC 5.1.3.13). Catalysed by dTDP-4-dehydrorhamnose 3,5-epimerase: H9L09_06170, H9L09_10870.
(4) dTDP-4-dehydro-beta-L-rhamnose => dTDP-L-rhamnose. dTDP-L-rhamnose + NADP+ <=> dTDP-4-dehydro-beta-L-rhamnose + NADPH + H+ (R02777, EC 1.1.1.133). Catalysed by dTDP-4-dehydrorhamnose reductase: rfbD (H9L09_06175).

## Further reactions
  D-Glucose 1-phosphate <=> D-Glucose 6-phosphate (R08639, EC 5.4.2.2). Catalysed by phosphoglucomutase: H9L09_07910.
  D-Glucose 6-phosphate <=> 1D-myo-Inositol 3-phosphate (R07324, EC 5.5.1.4). Catalysed by myo-inositol-1-phosphate synthase: H9L09_08915.
  1D-myo-Inositol 3-phosphate => myo-Inositol. 1D-myo-Inositol 3-phosphate + H2O <=> myo-Inositol + Orthophosphate (R01187, EC 3.1.3.25). Catalysed by myo-inositol-1(or 4)-monophosphatase: H9L09_00240.
  myo-Inositol => 2,4,6/3,5-Pentahydroxycyclohexanone. myo-Inositol + NAD+ <=> 2,4,6/3,5-Pentahydroxycyclohexanone + NADH + H+ (R01183, EC 1.1.1.18). Catalysed by myo-inositol 2-dehydrogenase / D-chiro-inositol 1-dehydrogenase: H9L09_04935, H9L09_08705, iolG (H9L09_08780).
  D-Glucose => D-Glucose 6-phosphate. ATP + D-Glucose <=> ADP + D-Glucose 6-phosphate (R00299, EC 2.7.1.2). Catalysed by glucokinase: H9L09_01250, H9L09_06740.

## Modules complete in this genome
  dTDP-L-Rha biosynthesis, Glc-1P => dTDP-L-Rha (M00793)
